(R)-noradrenaline biosynthesis in Diceros bicornis minor

Class: Catecholamine biosynthesis. Proteins placed by automatic annotation (unreviewed entries).

Sub-pathway: (R)-noradrenaline from dopamine
Step 1 of 1: dopamine beta-monooxygenase (EC 1.14.17.1). Genes: HPG69_007468 (A0A7J7FGF1)
  dopamine + 2 L-ascorbate + O2 = (R)-noradrenaline + 2 monodehydro-L-ascorbate radical + H2O [RHEA:19117]
